Organism: Alishewanella aestuarii B11. Proteins placed by automatic annotation (unreviewed entries).

Member: enoyl-[acyl-carrier-protein] reductase (NADH) (EC 1.3.1.9); trans-2-enoyl-CoA reductase (NAD(+)) (EC 1.3.1.44). Genes: fabV (AEST_07860, J1YEW0)
  a 2,3-saturated acyl-[ACP] + NAD(+) = a (2E)-enoyl-[ACP] + NADH + H(+) [RHEA:10240]
  a 2,3-saturated acyl-CoA + NAD(+) = a (2E)-enoyl-CoA + NADH + H(+) [RHEA:18177]
Member: beta-ketoacyl-[acyl-carrier-protein] synthase III (EC 2.3.1.180). Genes: fabH (AEST_16020, J1QJE4)
  malonyl-[ACP] + acetyl-CoA + H(+) = 3-oxobutanoyl-[ACP] + CO2 + CoA [RHEA:12080]
Member: 3-hydroxyacyl-[acyl-carrier-protein] dehydratase (EC 4.2.1.59); trans-2-decenoyl-[acyl-carrier-protein] isomerase (EC 5.3.3.14). Genes: fabA (AEST_18130, J2IFH1)
  a (3R)-hydroxyacyl-[ACP] = a (2E)-enoyl-[ACP] + H2O [RHEA:13097]
  (3R)-hydroxydecanoyl-[ACP] = (2E)-decenoyl-[ACP] + H2O [RHEA:41860]
  (2E)-decenoyl-[ACP] = (3Z)-decenoyl-[ACP] [RHEA:23568]
Member: 3-oxoacyl-[acyl-carrier-protein] reductase (EC 1.1.1.100). Genes: AEST_16040 (J1Q3I8)
  a (3R)-hydroxyacyl-[ACP] + NADP(+) = a 3-oxoacyl-[ACP] + NADPH + H(+) [RHEA:17397]
Member: beta-ketoacyl-[acyl-carrier-protein] synthase I (EC 2.3.1.41). Genes: AEST_09960 (J1YDZ9)
  a fatty acyl-[ACP] + malonyl-[ACP] + H(+) = a 3-oxoacyl-[ACP] + holo-[ACP] + CO2 [RHEA:22836]
  (3Z)-decenoyl-[ACP] + malonyl-[ACP] + H(+) = 3-oxo-(5Z)-dodecenoyl-[ACP] + holo-[ACP] + CO2 [RHEA:54940]
Member: beta-ketoacyl-[acyl-carrier-protein] synthase I (EC 2.3.1.41); beta-ketoacyl-[acyl-carrier-protein] synthase II (EC 2.3.1.179). Genes: AEST_16060 (J1YCR6)
  a fatty acyl-[ACP] + malonyl-[ACP] + H(+) = a 3-oxoacyl-[ACP] + holo-[ACP] + CO2 [RHEA:22836]
  (9Z)-hexadecenoyl-[ACP] + malonyl-[ACP] + H(+) = 3-oxo-(11Z)-octadecenoyl-[ACP] + holo-[ACP] + CO2 [RHEA:55040]
Other members. Genes: AEST_07010 (J1YEN6), acpP (AEST_16050, J2IFZ2)

Pathway: fatty acid biosynthesis (lipid metabolism) in Alishewanella aestuarii B11.
